One subsystem of Gut microbiome atlas model msp_0102, a genome-scale metabolic model of unclassified Bacteroides (metagenomic species pangenome msp_0102): 8 reactions.
The model file names no subsystems; reactions are grouped by the subsystem or pathway that their identifiers have in BiGG, VMH, KEGG or MetaCyc, so a group may be only a fragment of its pathway.

1. Taurocholate amidohydrolase, EC 3.5.1.24
   H2O + Taurocholate <-> Taurine + Cholate  (cytosol)

2. chenodeoxycholoyltaurine amidohydrolase, EC 3.5.1.24, 3.5.1.74
   H2O + Taurochenodeoxycholate <-> Taurine + Chenodiol  (cytosol)

3. Glycochenodeoxycholate amidohydrolase, EC 3.5.1.24
   H2O + Glycochenodeoxycholate <-> Glycine + Chenodiol  (cytosol)

4. Glycocholate amidohydrolase, EC 3.5.1.24
   H2O + Glycocholate <-> Glycine + Cholate  (cytosol)

5. 3alpha,7alpha-Dihydroxy-5beta-cholestane:NAD+ oxidoreductase, EC 1.1.1.50, 1.1.1.53
   NADH + H+ + 7alpha-Hydroxy-5beta-cholestan-3-one -> NAD + 5beta-Cholestane-3alpha,7alpha-diol  (cytosol)

6. 3alpha,7alpha-Dihydroxy-5beta-cholestane:NADP+ oxidoreductase, EC 1.1.1.50, 1.1.1.53
   NADPH + H+ + 7alpha-Hydroxy-5beta-cholestan-3-one -> NADP + 5beta-Cholestane-3alpha,7alpha-diol  (cytosol)

7. 3alpha,7alpha,12alpha-Trihydroxy-5beta-cholestane:NAD+, EC 1.1.1.50, 1.1.1.53
   NADH + H+ + 7alpha,12alpha-Dihydroxy-5beta-cholestan-3-one -> NAD + 3alpha,7alpha,12alpha-Trihydroxycoprostane  (cytosol)

8. 3alpha,7alpha,12alpha-Trihydroxy-5beta-cholestane:NADP+, EC 1.1.1.50, 1.1.1.53
   NADPH + H+ + 7alpha,12alpha-Dihydroxy-5beta-cholestan-3-one -> NADP + 3alpha,7alpha,12alpha-Trihydroxycoprostane  (cytosol)

Subsystem: Primary bile acid biosynthesis